Nucleotides in Caballeronia glathei DSM 50014
Subsystem of EMBL GEMs Caballeronia glathei DSM 50014, a genome-scale metabolic model of Caballeronia glathei DSM 50014. It holds 3 reactions and 3 genes.
The model file names no subsystems; reactions are grouped by the subsystem or pathway that their identifiers have in BiGG, VMH, KEGG or MetaCyc, so a group may be only a fragment of its pathway.

1. Adenylate kinase
   CMP + CTP <=> 2 CDP  (cytosol)
   Genes: WP_035940978.1

2. Adenylate kinase
   CTP + DCMP <=> CDP + DCDP  (cytosol)
   Genes: WP_035940978.1

3. Sulfate adenylyltransferase, EC 2.7.7.4
   ATP + H+ + Sulfate => Adenosine 5'-phosphosulfate + Diphosphate  (cytosol)
   Genes: WP_035926411.1 and WP_035926724.1